Organism: Metapseudomonas resinovorans NBRC 106553. Proteins placed by automatic annotation (unreviewed entries).

Sub-pathway: 5-aminolevulinate from L-glutamyl-tRNA(Glu)
Step 1 of 2: glutamyl-tRNA reductase (EC 1.2.1.70). Genes: hemA (PCA10_48270, S6BNG2)
  (S)-4-amino-5-oxopentanoate + tRNA(Glu) + NADP(+) = L-glutamyl-tRNA(Glu) + NADPH + H(+) [RHEA:12344]
Step 2 of 2: glutamate-1-semialdehyde 2,1-aminomutase (EC 5.4.3.8). Genes: hemL (PCA10_08180, S6AFI6)
  (S)-4-amino-5-oxopentanoate = 5-aminolevulinate [RHEA:14265]

Sub-pathway: coproporphyrinogen-III from 5-aminolevulinate
Step 1 of 4: porphobilinogen synthase (EC 4.2.1.24). Genes: PCA10_54580 (S6APV6)
  2 5-aminolevulinate = porphobilinogen + 2 H2O + H(+) [RHEA:24064]
Step 2 of 4: hydroxymethylbilane synthase (EC 2.5.1.61). Genes: hemC (PCA10_54760, S6AXL0)
  4 porphobilinogen + H2O = hydroxymethylbilane + 4 NH4(+) [RHEA:13185]
Step 3 of 4: uroporphyrinogen-III synthase (EC 4.2.1.75). Genes: hemD (PCA10_54750, S6AK40)
  hydroxymethylbilane = uroporphyrinogen III + H2O [RHEA:18965]
Step 4 of 4: uroporphyrinogen decarboxylase (EC 4.1.1.37). Genes: hemE (PCA10_52550, S6AJM5)
  uroporphyrinogen III + 4 H(+) = coproporphyrinogen III + 4 CO2 [RHEA:19865]

Sub-pathway: protoporphyrinogen-IX from coproporphyrinogen-III (AdoMet route)
Step 1 of 1: coproporphyrinogen dehydrogenase (EC 1.3.98.3). Genes: hemN (PCA10_38470, S6BK48)
  coproporphyrinogen III + 2 S-adenosyl-L-methionine = protoporphyrinogen IX + 2 5'-deoxyadenosine + 2 L-methionine + 2 CO2 [RHEA:15425]

Sub-pathway: protoporphyrinogen-IX from coproporphyrinogen-III (O2 route)
Step 1 of 1: coproporphyrinogen oxidase (EC 1.3.3.3). Genes: hemF (PCA10_00250, S6ABR3)
  coproporphyrinogen III + O2 + 2 H(+) = protoporphyrinogen IX + 2 CO2 + 2 H2O [RHEA:18257]

Sub-pathway: protoporphyrin-IX from protoporphyrinogen-IX
Step 1 of 1. Genes: PCA10_05690 (S6AQZ5), PCA10_29510 (S6ARU9)
  protoporphyrinogen IX + 3 A = protoporphyrin IX + 3 AH2 [RHEA:62000]

Pathway: protoporphyrin-IX biosynthesis (porphyrin-containing compound metabolism) in Metapseudomonas resinovorans NBRC 106553.
